A KEGG organism pathway
Organism: Acinetobacter wuhouensis (Prokaryotes > Bacteria > other Gammaproteobacteria > Acinetobacter)
Derived from the reference map by orthology, which does not show that the pathway is active here.

Reactions:
3-Oxo-OPC8-CoA => OPC6-CoA. OPC6-CoA + Acetyl-CoA <=> CoA + 3-Oxo-OPC8-CoA (R07891, EC 2.3.1.16). Catalysed by acetyl-CoA acyltransferase: fadA (BEN71_01885), fadI (BEN71_08300).
3-Oxo-OPC6-CoA => OPC4-CoA. OPC4-CoA + Acetyl-CoA <=> CoA + 3-Oxo-OPC6-CoA (R07895, EC 2.3.1.16). Catalysed by acetyl-CoA acyltransferase: fadA, fadI.
3-Oxo-OPC4-CoA => (+)-7-Isojasmonic acid CoA. (+)-7-Isojasmonic acid CoA + Acetyl-CoA <=> CoA + 3-Oxo-OPC4-CoA (R07899, EC 2.3.1.16). Catalysed by acetyl-CoA acyltransferase: fadA, fadI.
Phosphatidylcholine => (9Z,12Z,15Z)-Octadecatrienoic acid. Phosphatidylcholine + H2O <=> 1-Acyl-sn-glycero-3-phosphocholine + (9Z,12Z,15Z)-Octadecatrienoic acid (R07859, EC 3.1.1.4). Catalysed by phospholipase A1/A2: BEN71_09090.
Phosphatidylcholine => (9Z,12Z,15Z)-Octadecatrienoic acid. Phosphatidylcholine + H2O <=> 2-Acyl-sn-glycero-3-phosphocholine + (9Z,12Z,15Z)-Octadecatrienoic acid (R07860, EC 3.1.1.32). Catalysed by phospholipase A1/A2: BEN71_09090.

The pathway described above: alpha-Linolenic acid metabolism - Acinetobacter wuhouensis
KEGG pathway awu00592
Class: Metabolism > Lipid metabolism
